# Lipid metabolism > sphingolipid biosynthesis > glycosylinositol phosphorylceramide (GIPC) biosynthesis > GIPC mannosyltransferase (GMT1)

Organism: Pisum sativum
Source: MapMan bin assignment (PLAZA 5.0)

Genes assigned to this bin (1):
- Psat2g034840

Identifier: 5.4.14.3
Parent bin: Lipid metabolism > sphingolipid biosynthesis > glycosylinositol phosphorylceramide (GIPC) biosynthesis
